NAD(+) biosynthesis in Acrocarpospora pleiomorpha

Class: Cofactor biosynthesis. Proteins placed by automatic annotation (unreviewed entries).

Sub-pathway: iminoaspartate from L-aspartate (dehydrogenase route)
Step 1 of 1: aspartate dehydrogenase (EC 1.4.1.21). Genes: nadX (Aple_094310, A0A5M3XZP3)
  L-aspartate + NADP(+) + H2O = oxaloacetate + NH4(+) + NADPH + H(+) [RHEA:11784]
  L-aspartate + NAD(+) + H2O = oxaloacetate + NH4(+) + NADH + H(+) [RHEA:11788]

Sub-pathway: iminoaspartate from L-aspartate (oxidase route)
Step 1 of 1: L-aspartate oxidase (EC 1.4.3.16); nicotinate-nucleotide diphosphorylase (carboxylating) (EC 2.4.2.19). Genes: Aple_092220 (A0A5M3Y344)
  L-aspartate + O2 = iminosuccinate + H2O2 [RHEA:25876]
  nicotinate beta-D-ribonucleotide + CO2 + diphosphate = quinolinate + 5-phospho-alpha-D-ribose 1-diphosphate + 2 H(+) [RHEA:12733]

Sub-pathway: nicotinate D-ribonucleotide from nicotinate
Step 1 of 1: nicotinate phosphoribosyltransferase (EC 6.3.4.21). Genes: Aple_053280 (A0A5M3XS50)
  5-phospho-alpha-D-ribose 1-diphosphate + nicotinate + ATP + H2O = nicotinate beta-D-ribonucleotide + ADP + phosphate + diphosphate [RHEA:36163]

Sub-pathway: deamido-NAD(+) from nicotinate D-ribonucleotide
Step 1 of 1: nicotinate-nucleotide adenylyltransferase (EC 2.7.7.18). Genes: nadD (Aple_055210, A0A5M3XTM7)
  nicotinate beta-D-ribonucleotide + ATP + H(+) = deamido-NAD(+) + diphosphate [RHEA:22860]

Sub-pathway: NAD(+) from deamido-NAD(+) (L-Gln route)
Step 1 of 1: NAD(+) synthase (glutamine-hydrolyzing) (EC 6.3.5.1). Genes: nadE (Aple_051270, A0A5M3XMR6)
  deamido-NAD(+) + L-glutamine + ATP + H2O = L-glutamate + AMP + diphosphate + NAD(+) + H(+) [RHEA:24384]

Sub-pathway: quinolinate from L-kynurenine
Step 2 of 3: kynureninase (EC 3.7.1.3). Genes: kynU (Aple_068500, A0A5M3XWL1)
  3-hydroxy-L-kynurenine + H2O = 3-hydroxyanthranilate + L-alanine + H(+) [RHEA:25143]
  L-kynurenine + H2O = anthranilate + L-alanine + H(+) [RHEA:16813]

Sub-pathway: quinolinate from iminoaspartate
Step 1 of 1: quinolinate synthase (EC 2.5.1.72). Genes: nadA (Aple_048080, A0A5M3XQI3)
  iminosuccinate + dihydroxyacetone phosphate = quinolinate + phosphate + 2 H2O + H(+) [RHEA:25888]
